Organism: Candidatus Syntropharchaeum caldarium. Proteins placed by automatic annotation (unreviewed entries).

Sub-pathway: methane from methyl-coenzyme M
Step 1 of 1: coenzyme-B sulfoethylthiotransferase (EC 2.8.4.1). Genes: SCAL_001724 (A0A1F2P6Z9), SCAL_001725 (A0A1F2P729), SCAL_001726 (A0A1F2P8S5), SCAL_001148 (A0A1F2P9A1), SCAL_001147 (A0A1F2P9Z1), SCAL_000920 (A0A1F2PA65), SCAL_001146 (A0A1F2PAP8), SCAL_000922 (A0A1F2PBK4), SCAL_000921 (A0A1F2PC64), SCAL_000351 (A0A1F2PCA4), SCAL_000350 (A0A1F2PCC4), SCAL_000352 (A0A1F2PDF7)
  coenzyme B + methyl-coenzyme M = coenzyme M-coenzyme B heterodisulfide + methane [RHEA:12532]

Pathway: methyl-coenzyme M reduction (one-carbon metabolism) in Candidatus Syntropharchaeum caldarium.
